# LOC106306179 targets

Organism: Brassica oleracea
Source: PlantRegMap

Genes with the motif in their promoter (599):
LOC106339027 LOC106322041 LOC106307866 LOC106338672 LOC106319788 LOC106325826 LOC106344476 LOC106317061 LOC106317975 LOC106298963 LOC106323587 LOC106318742 LOC106341280 LOC106337827 LOC106344235 LOC106298175 LOC106296644 LOC106325926 LOC106318335 LOC106294947 LOC106334111 LOC106299591 LOC106322663 LOC106301311 LOC106309251
LOC106335637 LOC106319399 LOC106301492 LOC106294283 LOC106316390 LOC106321030 LOC106309905 LOC106305128 LOC106311010 LOC106317136 LOC106332813 LOC106336995 LOC106343403 TRNAL-AAG LOC106328275 LOC106319533 LOC106319902 LOC106304849 LOC106305707 LOC106320186 LOC106301341 LOC106342124 LOC106300061 LOC106321814 LOC106315882
LOC106294989 LOC106316465 LOC106301150 LOC106296264 LOC106314224 LOC106298182 LOC106311690 LOC106318402 LOC106325683 LOC106327896 LOC106296142 LOC106318748 LOC106320261 LOC106318583 LOC106292772 LOC106307699 LOC106342072 LOC106304566 LOC106344566 LOC106340274 LOC106314622 LOC106315119 LOC106339488 LOC106340480 TRNAA-UGC
LOC106313619 LOC106292393 LOC106334222 LOC106300559 LOC106334767 LOC106298768 LOC106339972 LOC106341441 LOC106293771 LOC106302916 LOC106310552 LOC106324315 LOC106332703 LOC106322885 LOC106319119 LOC106294116 LOC106303411 LOC106309879 LOC106330490 LOC106330670 LOC106326015 LOC106336389 LOC106296160 LOC106292991 LOC106302960
LOC106332428 LOC106322962 LOC106333249 LOC106337362 LOC106300424 LOC106339052 LOC106314400 LOC106318593 LOC106295632 LOC106329748 LOC106312112 LOC106338118 LOC106317597 LOC106331428 LOC106306214 LOC106330822 LOC106335178 LOC106296225 TRNAY-GUA LOC106303954 LOC106330944 LOC106306107 LOC106312329 LOC106310059 LOC106318909
LOC106336940 LOC106312311 LOC106330991 LOC106295789 LOC106304165 LOC106338878 LOC106319470 LOC106303079 LOC106344601 LOC106309150 LOC106341402 LOC106335577 LOC106297449 LOC106332762 LOC106304437 LOC106328849 LOC106326244 LOC106313808 LOC106303390 LOC106328328 LOC106333204 LOC106320901 LOC106343841 LOC106340666 LOC106293625
LOC106310057 LOC106318061 LOC106324650 LOC106313665 LOC106332698 LOC106336739 LOC106325550 LOC106302007 LOC106319251 LOC106298423 LOC106306443 LOC106305000 LOC106337763 LOC106327254 LOC106319123 LOC106294027 LOC106295105 LOC106293535 LOC106328867 LOC106301878 LOC106319974 LOC106331467 LOC106328510 LOC106303861 LOC106293851
LOC106341664 LOC106307287 LOC106311910 LOC106333148 LOC106320658 LOC106318364 LOC106316972 LOC106328335 LOC106316656 LOC106338316 LOC106319991 LOC106343775 LOC106311533 LOC106327156 LOC106337248 LOC106338467 LOC106304957 LOC106305139 LOC106314303 LOC106338697 LOC106332958 LOC106325589 LOC106329285 LOC106324215 LOC106320198
LOC106344719 LOC106338004 LOC106299513 LOC106306052 LOC106295657 LOC106339725 LOC106323497 LOC106344136 LOC106306297 LOC106337609 LOC106341191 LOC106316489 LOC106312124 LOC106315831 LOC106338468 LOC106336090 LOC106341743 LOC106301456 LOC106321387 LOC106308387 LOC106342723 LOC106314278 LOC106327525 LOC106313575 LOC106326660
LOC106301563 LOC106330209 LOC106337135 LOC106338051 LOC106305634 LOC106333611 LOC106313303 LOC106314822 LOC106319887 LOC106316309 LOC106306354 LOC106324814 LOC106315409 LOC106316948 LOC106343966 LOC106304196 LOC106333538 LOC106304546 LOC106311100 LOC106333947 LOC106320256 LOC106335191 LOC106307459 LOC106307494 LOC106298430
LOC106311047 LOC106313462 LOC106309137 LOC106325064 LOC106315695 LOC106318795 LOC106327461 LOC106301720 LOC106339773 LOC106313153 LOC106321980 LOC106330354 LOC106333858 LOC106302549 LOC106314410 LOC106292531 LOC106340086 LOC106335166 LOC106324468 LOC106314158 LOC106332625 LOC106296790 LOC106332753 LOC106320130 LOC106327171
LOC106316318 LOC106340088 LOC106311822 LOC106326332 LOC106303948 LOC106334215 LOC106299766 LOC106303291 LOC106299089 LOC106320676 LOC106315759 LOC106294965 LOC106344560 LOC106343310 LOC106319191 LOC106344727 LOC106312181 LOC106336072 LOC106335698 LOC106307875 LOC106321071 LOC106310209 LOC106339734 LOC106313315 LOC106313463
LOC106310328 LOC106333335 LOC106307182 LOC106294809 LOC106298286 LOC106330186 LOC106336824 LOC106317716 LOC106309629 LOC106298110 LOC106324202 LOC106325991 LOC106329357 LOC106343975 LOC106314217 LOC106332557 LOC106336798 LOC106317845 LOC106318675 LOC106330282 LOC106293856 LOC106334305 LOC106313654 LOC106337855 LOC106335468
LOC106328306 LOC106320584 LOC106339529 LOC106321002 LOC106311166 LOC106306833 LOC106303381 LOC106305337 LOC106303965 LOC106305533 LOC106294615 LOC106314717 LOC106310763 LOC106318136 LOC106307903 LOC106302667 LOC106310222 LOC106316538 LOC106343340 LOC106339264 LOC106294415 LOC106314080 LOC106336031 LOC106323595 LOC106337716
LOC106332158 LOC106331796 LOC106326013 LOC106313815 LOC106312193 LOC106337235 LOC106297543 LOC106303505 LOC106320040 LOC106320730 LOC106340192 LOC106335447 LOC106328580 LOC106303200 LOC106325188 LOC106310007 LOC106299871 LOC106343542 LOC106341627 LOC106310069 LOC106344008 LOC106303470 LOC106312939 LOC106305966 LOC106344177
LOC106304845 LOC106316149 LOC106325240 LOC106300681 LOC106315573 LOC106323958 LOC106309333 LOC106310123 LOC106292747 LOC106317341 LOC106316071 LOC106308131 LOC106314988 LOC106320986 LOC106339058 LOC106339406 LOC106343498 LOC106342779 LOC106322556 LOC106324746 LOC106327303 LOC106300840 LOC106323437 LOC106335834 LOC106333140
LOC106315382 TRNAG-GCC LOC106297305 LOC106328733 LOC106338635 LOC106316137 LOC106315248 LOC106322432 LOC106298676 LOC106300398 LOC106305460 LOC106294937 LOC106341429 LOC106339266 LOC106337730 LOC106301568 LOC106304423 LOC106298890 LOC106299784 LOC106338916 LOC106296272 LOC106338951 LOC106294969 LOC106336570 LOC106309244
LOC106321843 LOC106303615 LOC106317806 LOC106339073 LOC106315073 LOC106324639 LOC106301602 LOC106305225 LOC106298657 LOC106331276 LOC106311409 LOC106340168 LOC106339489 LOC106331968 LOC106313415 LOC106315135 LOC106296506 LOC106331938 LOC106307561 LOC106332145 LOC106333058 LOC106296045 LOC106322643 LOC106331696 LOC106324284
LOC106307276 LOC106293039 LOC106330146 LOC106328754 LOC106320016 LOC106326107 LOC106303677 LOC106306838 LOC106309040 LOC106333386 LOC106308851 LOC106295606 LOC106305637 LOC106336748 LOC106333550 LOC106301437 LOC106310685 LOC106304090 LOC106341376 LOC106325343 LOC106342060 LOC106323933 LOC106326447 LOC106326573 LOC106302418
LOC106299570 LOC106342929 LOC106328531 LOC106295437 LOC106325824 LOC106313853 LOC106295380 LOC106329805 LOC106326999 LOC106325971 LOC106316584 LOC106292582 LOC106293507 LOC106292444 LOC106344548 LOC106295113 LOC106332038 LOC106338987 LOC106317568 LOC106301160 LOC106345031 LOC106310511 TRNAE-UUC LOC106322417 LOC106344313
LOC106312422 LOC106319962 LOC106305885 LOC106299109 LOC106323704 LOC106331284 LOC106334029 LOC106322668 LOC106330918 LOC106317865 LOC106312735 LOC106321937 LOC106293913 LOC106336772 LOC106299584 LOC106300156 LOC106294390 LOC106305164 LOC106326037 LOC106294177 LOC106319641 LOC106304303 LOC106305140 LOC106325525 LOC106332027
LOC106295728 LOC106309696 LOC106296436 LOC106310917 LOC106315398 LOC106309611 LOC106316595 LOC106308233 LOC106305285 LOC106299061 LOC106293970 LOC106315102 LOC106312282 LOC106342062 LOC106331733 LOC106306668 LOC106327515 LOC106344582 LOC106312957 LOC106321238 LOC106297546 LOC106296774 LOC106344083 LOC106308800 LOC106314392
LOC106337860 LOC106343278 LOC106323275 LOC106297481 LOC106327904 LOC106320615 LOC106331887 LOC106306041 LOC106293721 LOC106344225 LOC106306381 LOC106294775 LOC106335271 LOC106316890 LOC106323560 LOC106335380 LOC106303527 LOC106321899 LOC106314599 LOC106298983 LOC106316919 LOC106325455 LOC106319518 LOC106336688 LOC106345010
LOC106307849 LOC106341522 LOC106319713 LOC106312435 LOC106322037 LOC106308751 LOC106292612 LOC106313394 LOC106341685 LOC106302270 LOC106309110 LOC106294043 LOC106330745 LOC106307651 LOC106294970 LOC106305327 LOC106337377 TRNAA-AGC LOC106331554 LOC106306291 LOC106309271 LOC106307475 LOC106322875 LOC106308500
